# Protein processing in endoplasmic reticulum - Methanosarcina acetivorans
KEGG pathway mac04141
Organism: Methanosarcina acetivorans (Prokaryotes > Archaea > Methanobacteriota > Methanosarcina)
The steps and any description are KEGG's general ones. This genome's genes are matched to them by orthology.
Class: Genetic Information Processing > Folding, sorting and degradation

The endoplasmic reticulum (ER) is a subcellular organelle where proteins are folded with the help of lumenal chaperones. Newly synthesized peptides enter the ER via the sec61 pore and are glycosylated. Correctly folded proteins are packaged into transport vesicles that shuttle them to the Golgi complex. Misfolded proteins are retained within the ER lumen in complex with molecular chaperones. Proteins that are terminally misfolded bind to BiP and are directed toward degradation through the proteasome in a process called ER-associated degradation (ERAD). Accumulation of misfolded proteins in the ER causes ER stress and activates a signaling pathway called the unfolded protein response (UPR). In certain severe situations, however, the protective mechanisms activated by the UPR are not sufficient to restore normal ER function and cells die by apoptosis.

[Genes]
MA_4272: protein translocase SEC61 complex gamma subunit [K07342]
MA_1813: hypothetical protein [K13525]
cdc48 (MA_3527): cell division control protein 48 AAA family protein [K13525]
cdc48 (MA_4575): cell division control protein 48 [K13525]
hspA (MA_0133): small heat shock protein [K13993]
MA_3589: small heat shock protein, class I [K13993]
MA_4573: conserved hypothetical protein [K13993]
MA_4574: hsp20/alpha crystallin family protein [K13993]
eif2A (MA_0644): translation initiation factor 2, subunit alpha [K03237]
